Organism: Physcomitrium patens
Source: MapMan bin assignment (MapMan 3, cosmoss V1.6)

Genes assigned to this bin (6):
Pp1s21_4V6.1, Pp1s26_213V6.1, Pp1s36_84V6.1, Pp1s59_5V6.1, Pp1s59_8V6.1, Pp1s59_8V6.2

MapMan bin: protein > synthesis > ribosomal protein > eukaryotic > 40S subunit > S25
Identifier: 29.2.1.2.1.25
Parent bin: protein > synthesis > ribosomal protein > eukaryotic > 40S subunit
